Organism: Musa acuminata
Source: BananaCyc enzyme list, placed on PMN pathways by enzyme name (computationally predicted pathway/genome database)

Reactions in order:
1. a plant soluble heteroglycan + maltose <=> a plant soluble heteroglycan + D-glucopyranose (EC 2.4.1.25)
   no enzyme is linked to this step in the database
2. D-glucopyranose + ATP => D-glucopyranose 6-phosphate + ADP + H+ (EC 2.7.1.1, 2.7.1.2)
   enzyme: hexokinase, encoded by MA01_G05010, MA11_G05730, MA06_G07130, MA06_G28110, MA03_G16610, MA03_G29300, MA03_G32880, MA08_G09550, MA08_G09560, MA08_G28220, MA08_G29950, MA09_G05860, MA01_G00820
3. D-glucopyranose 6-phosphate <=> α-D-glucopyranose 1-phosphate (EC 5.4.2.2)
   enzyme: phosphoglucomutase, encoded by MA10_G11490, MA11_G00560, MA02_G01560, MA02_G08630, MA08_G15070, MA08_G31340
4. a plant soluble heteroglycan + phosphate => a plant soluble heteroglycan + α-D-glucopyranose 1-phosphate (EC 2.4.1.1)
   no enzyme is linked to this step in the database
   follows step 1
5. α-D-glucopyranose 1-phosphate + UTP + H+ <=> UDP-α-D-glucose + diphosphate (EC 2.7.7.64, 2.7.7.9)
   no enzyme is linked to this step in the database
   follows step 3
6. α-D-glucose 6-phosphate <=> β-D-fructofuranose 6-phosphate (EC 5.3.1.9)
   enzyme: glucose-6-phosphate isomerase, encoded by MA10_G24940, MA10_G28640, MA07_G08070, MA09_G14520
   follows step 2
7. UDP-α-D-glucose + β-D-fructofuranose 6-phosphate => sucrose 6F-phosphate + UDP + H+ (EC 2.4.1.14)
   enzyme: sucrose phosphate synthase, encoded by MA06_G18890, MA04_G06090, MA04_G16190, MA09_G23020
   follows step 5
8. sucrose 6F-phosphate + H2O => sucrose + phosphate (EC 3.1.3.24)
   enzyme: sucrose phosphate phosphatase, encoded by MA11_G12220, MA07_G28770

Genes (29): MA01_G05010, MA11_G05730, MA06_G07130, MA06_G28110, MA03_G16610, MA03_G29300, MA03_G32880, MA08_G09550, MA08_G09560, MA08_G28220, MA08_G29950, MA09_G05860, MA01_G00820, MA10_G11490, MA11_G00560, MA02_G01560, MA02_G08630, MA08_G15070, MA08_G31340, MA10_G24940, MA10_G28640, MA07_G08070, MA09_G14520, MA06_G18890, MA04_G06090, MA04_G16190, MA09_G23020, MA11_G12220, MA07_G28770

The pathway described above is: sucrose biosynthesis II

Identifier: PWY-7238
Synonyms: sucrose biosynthesis II (from starch degradation intermediates); sucrose biosynthesis II (plant cytosol)
Pathway class: Sucrose Biosynthesis
Linked pathways: maltose -> TRANS-RXN-239 -> starch degradation II; D-glucopyranose -> starch degradation II -> glucose [in] => glucose [out]
Expected taxonomic range: Viridiplantae
Evidence in the reference record: experimental
References: PMID 16661543, 17080591, 20696445, 14996213, 23393426, 16640603, 16980562

Summary (from the reference record of this pathway):
General Background Sucrose is an important disaccharide in plants and plays a major role in moving carbon through the plant via the phloem from "source" tissues such as photosynthesizing leaves to "sink" tissues such as roots [PMID 23393426]. In the light, triose phosphate, the product of photosynthetic carbon fixation, is transported from the chloroplast into the cytoplasm where it is transformed to hexose phosphate by enzymes of the gluconeogenesis pathway. These hexoses are then used in sucrose biosynthesis. However, as shown in this pathway, sucrose is also produced from the degradation of starch reserves using maltose and β-D-glucopyranose exported from the chloroplast [PMID 23393426]. About This Pathway During starch breakdown in the chloroplast, maltose and β-D-glucopyranose are liberated through a cascade of different enzymatic reactions. maltose can then be transported to the cytosol via MEX1 while β-D-glucopyranose can be transported by pGlcT. In the cytosol, the maltose is used by DPE2 to attach glucosyl units to the poorly defined class of compounds referred to as Soluble HeteroGlycans (SHG). This liberates one glucose directly, but PHS2 can also liberate the deposited glucose from SHG in the form of α-D-glucopyranose 1-phosphate [PMID 16980562, 23393426, 16640603]. This can then be used in a series of reactions shared with the other sucrose biosynthesis pathway. Namely, α-D-glucopyranose 1-phosphate can be converted to UDP-α-D-glucose and then sucrose via a sucrose 6F-phosphate intermediate. Meanwhile, the β-D-glucopyranose derived from starch degradation can be converted to β-D-glucose 6-phosphate vias the activity of cytosolic hexokinase. This product can also then be funneled toward the production of α-D-glucopyranose 1-phosphate via the activity of a phosphoglucomutase. There is another enzyme that can form sucrose - EC 2.4.1.13, sucrose synthase. However, the name of this latter enzyme is misleading, since it has been shown that under most physiological conditions it catalyzes a sucrose cleavage reaction, and is thus involved in sucrose degradation (see sucrose degradation II (sucrose synthase)).
